Biotin biosynthesis in Planktothrix tepida PCC 9214

Class: Cofactor biosynthesis. Proteins placed by automatic annotation (unreviewed entries).

Sub-pathway: biotin from 7,8-diaminononanoate
Step 1 of 2: dethiobiotin synthase (EC 6.3.3.3). Genes: bioD (PL9214600003, A0A1J1LN49)
  (7R,8S)-7,8-diammoniononanoate + CO2 + ATP = (4R,5S)-dethiobiotin + ADP + phosphate + 3 H(+) [RHEA:15805]
  (7R,8S)-8-amino-7-(carboxyamino)nonanoate + ATP = (4R,5S)-dethiobiotin + ADP + phosphate + H(+) [RHEA:63684]
Step 2 of 2: biotin synthase (EC 2.8.1.6). Genes: bioB (PL9214291112, A0A1J1LIX7)
  (4R,5S)-dethiobiotin + (sulfur carrier)-SH + 2 reduced [2Fe-2S]-[ferredoxin] + 2 S-adenosyl-L-methionine = (sulfur carrier)-H + biotin + 2 5'-deoxyadenosine + 2 L-methionine + 2 oxidized [2Fe-2S]-[ferredoxin] [RHEA:22060]

Not placed at a step:
Member: 8-amino-7-oxononanoate synthase (EC 2.3.1.47). Genes: bioF (PL9214500515, A0A1J1LMV4)
  6-carboxyhexanoyl-[ACP] + L-alanine + H(+) = (8S)-8-amino-7-oxononanoate + holo-[ACP] + CO2 [RHEA:42288]
Member: 8-amino-7-oxononanoate carboxylating dehydrogenase (EC 2.6.1.121). Genes: bioU (PL9214290518, A0A1J1LEC8)
  (8S)-8-amino-7-oxononanoate + L-lysyl-[protein] + NADPH + H(+) = N(6)-[(2S,3R)-2-amino-8-carboxyoctan-3-yl]-L-lysyl-[protein] + NADP(+) + H2O [RHEA:63664]
  N(6)-[(2S,3R)-2-amino-8-carboxyoctan-3-yl]-L-lysyl-[protein] + CO2 + NADP(+) + H2O = (7R,8S)-8-amino-7-(carboxyamino)nonanoate + (S)-2-amino-6-oxohexanoyl-[protein] + NADPH + 3 H(+) [RHEA:63668]
  (8S)-8-amino-7-oxononanoate + L-lysyl-[protein] + CO2 = (7R,8S)-8-amino-7-(carboxyamino)nonanoate + (S)-2-amino-6-oxohexanoyl-[protein] + 2 H(+) [RHEA:63660]
  N(6)-[(2S,3R)-2-amino-8-carboxyoctan-3-yl]-L-lysyl-[protein] + CO2 + NAD(+) + H2O = (7R,8S)-8-amino-7-(carboxyamino)nonanoate + (S)-2-amino-6-oxohexanoyl-[protein] + NADH + 3 H(+) [RHEA:63676]
  (8S)-8-amino-7-oxononanoate + L-lysyl-[protein] + NADH + H(+) = N(6)-[(2S,3R)-2-amino-8-carboxyoctan-3-yl]-L-lysyl-[protein] + NAD(+) + H2O [RHEA:63672]
